Clusters of the STRING functional association network
Organism: Phocaeicola plebeius

Mixed, incl. Serine-type endopeptidase activity, and Iron coordination entity transport: OKZ12841.1, OKZ11370.1, OKZ10771.1, OKZ08366.1, OKZ05780.1
Serine-type endopeptidase activity, and Peptidase M3A/M3B: OKZ10689.1, OKZ10690.1, OKZ10691.1, OKZ10692.1, lepB, OKZ10695.1, OKZ10697.1
Mixed, incl. Tetratricopeptide-like helical domain superfamily, and SPOR domain: OKZ13041.1, OKZ13046.1, gldH, OKZ12503.1, OKZ12111.1, OKZ11969.1, OKZ11560.1, OKZ11094.1, OKZ10991.1, OKZ10174.1, rsmI, OKZ10224.1, OKZ10225.1, OKZ09860.1, OKZ09894.1, OKZ09565.1, OKZ09575.1, OKZ08989.1, OKZ08829.1, OKZ08845.1, OKZ07014.1, OKZ07028.1, OKZ06422.1, OKZ06426.1, OKZ06427.1, OKZ06428.1, OKZ06442.1, OKZ06443.1, OKZ06267.1, OKZ05785.1
Mostly uncharacterized, incl. SPOR domain, and Thioredoxin-like: OKZ13041.1, OKZ13046.1, gldH, OKZ12503.1, OKZ12111.1, OKZ11969.1, OKZ11560.1, OKZ11094.1, OKZ10991.1, OKZ10224.1, OKZ10225.1, OKZ09860.1, OKZ09894.1, OKZ09565.1, OKZ09575.1, OKZ08989.1, OKZ08829.1, OKZ08845.1, OKZ07014.1, OKZ07028.1, OKZ06442.1, OKZ06443.1, OKZ06267.1, OKZ05785.1
Mixed, incl. SPOR domain, and Thioredoxin-like: OKZ13041.1, OKZ13046.1, OKZ12503.1, OKZ12111.1, OKZ11969.1, OKZ11560.1, OKZ11094.1, OKZ10991.1, OKZ10224.1, OKZ10225.1, OKZ09860.1, OKZ09894.1, OKZ09565.1, OKZ09575.1, OKZ08989.1, OKZ07014.1, OKZ07028.1, OKZ06267.1, OKZ05785.1
Mixed, incl. SPOR domain, and DNA-binding HTH domain, TetR-type: OKZ13041.1, OKZ13046.1, OKZ12503.1, OKZ12111.1, OKZ11969.1, OKZ11094.1, OKZ10224.1, OKZ10225.1, OKZ09565.1, OKZ09575.1, OKZ08989.1, OKZ07014.1, OKZ07028.1, OKZ05785.1
SPOR domain, and Outer membrane protein beta-barrel domain: OKZ13041.1, OKZ13046.1, OKZ09565.1, OKZ09575.1, OKZ07014.1
Mixed, incl. Tetratricopeptide repeat, and Regulation of DNA recombination: OKZ11969.1, OKZ11094.1, OKZ08989.1, OKZ07028.1, OKZ05785.1
Thioredoxin-like, and Tetratricopeptide-like helical domain superfamily: OKZ11560.1, OKZ10991.1, OKZ09860.1, OKZ09894.1, OKZ06267.1
Lipid transporter activity, and CNNM, transmembrane domain: OKZ10996.1, OKZ10997.1, lptC, OKZ11031.1, OKZ10999.1
Mostly uncharacterized, incl. Porin domain superfamily, and Heme binding: OKZ12783.1, OKZ12524.1, OKZ12525.1, OKZ12420.1, OKZ11991.1, OKZ10522.1, OKZ10523.1, OKZ10526.1, OKZ10319.1, OKZ10383.1, OKZ10320.1, OKZ10321.1, OKZ10384.1, OKZ10323.1, OKZ10324.1, OKZ10325.1, OKZ09946.1, OKZ09947.1, OKZ08046.1, OKZ06966.1, OKZ06967.1, OKZ06968.1, OKZ06441.1, OKZ05919.1
Mixed, incl. Porin domain superfamily, and Heme binding: OKZ12783.1, OKZ12420.1, OKZ11991.1, OKZ10319.1, OKZ10383.1, OKZ10320.1, OKZ10321.1, OKZ10384.1, OKZ10323.1, OKZ10324.1, OKZ10325.1, OKZ09946.1, OKZ09947.1, OKZ08046.1, OKZ06966.1, OKZ06967.1, OKZ06968.1, OKZ06441.1, OKZ05919.1
Mostly uncharacterized, incl. Outer membrane protein beta-barrel domain, and OmpA-like domain: OKZ12783.1, OKZ12420.1, OKZ11991.1, OKZ09946.1, OKZ09947.1, OKZ08046.1, OKZ06966.1, OKZ06967.1, OKZ06968.1, OKZ06441.1, OKZ05919.1
Mixed, incl. Double-strand break repair, and Domain of unknown function DUF4369: OKZ06966.1, OKZ06967.1, OKZ06968.1, OKZ06441.1, OKZ05919.1
Mixed, incl. Porin domain superfamily, and ResB-like domain: OKZ10319.1, OKZ10383.1, OKZ10320.1, OKZ10321.1, OKZ10384.1, OKZ10323.1
Mostly uncharacterized, incl. Pantothenate and CoA biosynthesis, and HDIG domain: OKZ12641.1, coaE, OKZ12665.1, nusB, OKZ12645.1, pth, OKZ12648.1, dacA, OKZ10168.1, OKZ10366.1, OKZ10169.1, OKZ10170.1, OKZ10249.1, OKZ09853.1, OKZ07915.1, OKZ07499.1
Mixed, incl. HDIG domain, and Phosphorus-oxygen lyase activity: OKZ12665.1, dacA, OKZ10168.1, OKZ10366.1, OKZ10169.1, OKZ10170.1, OKZ07915.1
Mixed, incl. UTP metabolic process, and K Homology domain, type 2: era, OKZ11101.1, rsmA, rpsJ, rpsL
Mixed, incl. dephospho-CoA kinase activity, and RNA-binding S4 domain: OKZ12641.1, coaE, nusB, OKZ12645.1, pth, OKZ12648.1
Mixed, incl. Translocation and assembly module TamB, and Putative DNA-binding protein, HU-related: OKZ12508.1, OKZ12509.1, OKZ12511.1, OKZ12542.1, OKZ12552.1, OKZ12389.1, OKZ10517.1
Mixed, incl. Bacterial (prokaryotic) histone like domain, and Rhomboid family: OKZ10934.1, rlmH, OKZ10487.1, OKZ10488.1, OKZ10489.1
Mostly uncharacterized, incl. Von Willebrand factor (vWF) type A domain, and Histone-like DNA-binding protein: OKZ10743.1, OKZ10744.1, OKZ10745.1, OKZ10746.1, uppP, queA-2, OKZ10752.1, OKZ10753.1, OKZ10754.1, rnpA, OKZ10756.1, OKZ09863.1, OKZ09864.1, OKZ09865.1, OKZ09866.1, OKZ09867.1, OKZ09962.1, OKZ09868.1, OKZ09869.1, OKZ09963.1, OKZ09870.1, OKZ09871.1, OKZ09872.1, OKZ09873.1, rimO, OKZ09886.1, tgt, OKZ08814.1
Mixed, incl. Response to antibiotic, and LOG family: OKZ10743.1, OKZ10744.1, OKZ10745.1, OKZ10746.1, uppP, OKZ10752.1, OKZ10753.1, OKZ10754.1, rnpA, OKZ10756.1, OKZ09865.1, OKZ08814.1
Mixed, incl. Methyltransferase domain, and ABC transporter, lipoprotein release, LolD-like: OKZ10743.1, OKZ10744.1, OKZ10745.1, OKZ10746.1, OKZ08814.1
Mixed, incl. LOG family, and TatD related DNase: OKZ10752.1, OKZ10753.1, OKZ10754.1, rnpA, OKZ10756.1
Mixed, incl. Von Willebrand factor (vWF) type A domain, and UspA: OKZ09863.1, OKZ09864.1, OKZ09866.1, OKZ09867.1, OKZ09962.1, OKZ09868.1, OKZ09869.1, OKZ09963.1, OKZ09870.1, OKZ09871.1
Mixed, incl. Tetratricopeptide repeat 1, and Aerotolerance regulator N-terminal: OKZ09866.1, OKZ09867.1, OKZ09962.1, OKZ09868.1, OKZ09963.1
Mixed, incl. HIT domain, and Enzyme binding: OKZ11444.1, OKZ11446.1, OKZ10502.1, OKZ10503.1, OKZ10504.1, OKZ10505.1, OKZ10506.1, OKZ09848.1, OKZ09849.1, OKZ09883.1
Mixed, incl. HslJ-like superfamily, and Peroxidase: OKZ11444.1, OKZ11446.1, OKZ09848.1, OKZ09849.1, OKZ09883.1
Mixed, incl. HIT domain, and Enzyme binding: OKZ10502.1, OKZ10503.1, OKZ10504.1, OKZ10505.1, OKZ10506.1
Lipopolysaccharide biosynthesis, and Phospholipid transport: OKZ12588.1, OKZ12589.1, OKZ12590.1, OKZ12591.1, BHV76_01465, OKZ12593.1, OKZ12594.1, OKZ12492.1, lptB, OKZ12518.1, OKZ12519.1, OKZ12383.1, lpxB, OKZ11103.1, lpxK, OKZ10222.1, OKZ10250.1, lpxC, lpxD, OKZ10309.1, OKZ10359.1, OKZ09889.1, OKZ09569.1, OKZ07917.1
Liposaccharide metabolic process, and Phospholipid transport: BHV76_01465, OKZ12492.1, lptB, OKZ12518.1, OKZ12519.1, OKZ12383.1, lpxB, OKZ11103.1, lpxK, OKZ10222.1, OKZ10250.1, lpxC, lpxD, OKZ10309.1, OKZ10359.1, OKZ09889.1, OKZ09569.1, OKZ07917.1
Liposaccharide metabolic process: BHV76_01465, OKZ12492.1, OKZ12383.1, lpxB, OKZ11103.1, lpxK, OKZ10250.1, lpxC, lpxD, OKZ10309.1, OKZ09569.1, OKZ07917.1
Lipid A biosynthesis, and Extrinsic component of membrane: OKZ12492.1, OKZ12383.1, lpxB, OKZ10250.1, lpxC, lpxD
RNA polymerase, and DNA-templated transcription, termination: rimP, nusA, rpoB, rpoC, mfd, OKZ10975.1, OKZ10374.1, rho, OKZ09936.1, OKZ08837.1, rpoA
Phospholipid transport, and Permease LptG/LptF-related: lptB, OKZ12518.1, OKZ12519.1, OKZ10222.1, OKZ10359.1, OKZ09889.1
Glycosyltransferase family 9 (heptosyltransferase), and Lipopolysaccharide biosynthesis: OKZ12588.1, OKZ12589.1, OKZ12590.1, OKZ12591.1, OKZ12593.1, OKZ12594.1
Mixed, incl. Polyamine transport, and MetI-like superfamily: OKZ10181.1, OKZ10368.1, OKZ10182.1, OKZ10183.1, OKZ10184.1, OKZ10185.1, mgtE, OKZ10189.1, OKZ10190.1, OKZ10191.1, potA, OKZ10194.1, OKZ10195.1, OKZ10196.1, BHV76_09000, OKZ09594.1
Polyamine transport, and MetI-like superfamily: OKZ10190.1, OKZ10191.1, potA, OKZ10194.1, OKZ10195.1, OKZ10196.1
RNA polymerase: rpoB, rpoC, OKZ10975.1, OKZ09936.1, rpoA
